ORGLA03G0015400 targets (part 3 of 14)
Oryza glaberrima, PlantRegMap

Genes with the motif in their promoter, continued:
EPlOGLG00000011523, EPlOGLG00000011530, EPlOGLG00000011531, EPlOGLG00000011534, EPlOGLG00000011537, EPlOGLG00000011539, EPlOGLG00000011540, EPlOGLG00000011547, EPlOGLG00000011548, EPlOGLG00000011549, EPlOGLG00000011552, EPlOGLG00000011562, EPlOGLG00000011566, EPlOGLG00000011568, EPlOGLG00000011571, EPlOGLG00000011581, EPlOGLG00000011587, EPlOGLG00000011591, EPlOGLG00000011593, EPlOGLG00000011596, EPlOGLG00000011597, EPlOGLG00000011603, EPlOGLG00000011607, EPlOGLG00000011608, EPlOGLG00000011618,
EPlOGLG00000011620, EPlOGLG00000011622, EPlOGLG00000011628, EPlOGLG00000011631, EPlOGLG00000011639, EPlOGLG00000011648, EPlOGLG00000011649, EPlOGLG00000011659, EPlOGLG00000011660, EPlOGLG00000011662, EPlOGLG00000011666, EPlOGLG00000011700, EPlOGLG00000011703, EPlOGLG00000011708, EPlOGLG00000011709, EPlOGLG00000011716, EPlOGLG00000011730, EPlOGLG00000011733, EPlOGLG00000011734, EPlOGLG00000011742, EPlOGLG00000011743, EPlOGLG00000011747, EPlOGLG00000011748, EPlOGLG00000011760, EPlOGLG00000011762,
EPlOGLG00000011768, EPlOGLG00000011780, EPlOGLG00000011785, EPlOGLG00000011786, EPlOGLG00000011793, EPlOGLG00000011794, EPlOGLG00000011795, EPlOGLG00000011797, EPlOGLG00000011800, EPlOGLG00000011807, EPlOGLG00000011811, EPlOGLG00000011818, EPlOGLG00000011820, EPlOGLG00000011822, EPlOGLG00000011826, EPlOGLG00000011834, EPlOGLG00000011835, EPlOGLG00000011837, EPlOGLG00000011841, EPlOGLG00000011844, EPlOGLG00000011852, EPlOGLG00000011856, EPlOGLG00000011862, EPlOGLG00000011867, EPlOGLG00000011869,
EPlOGLG00000011885, EPlOGLG00000011889, EPlOGLG00000011891, EPlOGLG00000011896, EPlOGLG00000011904, EPlOGLG00000011909, EPlOGLG00000011912, EPlOGLG00000011925, EPlOGLG00000011937, EPlOGLG00000011938, EPlOGLG00000011947, EPlOGLG00000011948, EPlOGLG00000011953, EPlOGLG00000011958, EPlOGLG00000011960, EPlOGLG00000011963, EPlOGLG00000011966, EPlOGLG00000011970, EPlOGLG00000011978, EPlOGLG00000011987, EPlOGLG00000011989, EPlOGLG00000011994, EPlOGLG00000011995, EPlOGLG00000011997, EPlOGLG00000011998,
EPlOGLG00000012000, EPlOGLG00000012003, EPlOGLG00000012011, EPlOGLG00000012018, EPlOGLG00000012023, EPlOGLG00000012030, EPlOGLG00000012035, EPlOGLG00000012036, EPlOGLG00000012037, EPlOGLG00000012039, EPlOGLG00000012048, EPlOGLG00000012049, EPlOGLG00000012051, EPlOGLG00000012064, EPlOGLG00000012072, EPlOGLG00000012073, EPlOGLG00000012074, EPlOGLG00000012077, EPlOGLG00000012079, EPlOGLG00000012088, EPlOGLG00000012090, EPlOGLG00000012093, EPlOGLG00000012106, EPlOGLG00000012109, EPlOGLG00000012110,
EPlOGLG00000012112, EPlOGLG00000012115, EPlOGLG00000012116, EPlOGLG00000012119, EPlOGLG00000012129, EPlOGLG00000012141, EPlOGLG00000012151, EPlOGLG00000012156, EPlOGLG00000012164, EPlOGLG00000012167, EPlOGLG00000012171, EPlOGLG00000012172, EPlOGLG00000012177, EPlOGLG00000012178, EPlOGLG00000012182, EPlOGLG00000012185, EPlOGLG00000012186, EPlOGLG00000012190, EPlOGLG00000012194, EPlOGLG00000012195, EPlOGLG00000012203, EPlOGLG00000012205, EPlOGLG00000012208, EPlOGLG00000012209, EPlOGLG00000012210,
EPlOGLG00000012212, EPlOGLG00000012217, EPlOGLG00000012222, EPlOGLG00000012223, EPlOGLG00000012229, EPlOGLG00000012236, EPlOGLG00000012237, EPlOGLG00000012241, EPlOGLG00000012245, EPlOGLG00000012251, EPlOGLG00000012263, EPlOGLG00000012281, EPlOGLG00000012282, EPlOGLG00000012283, EPlOGLG00000012284, EPlOGLG00000012290, EPlOGLG00000012297, EPlOGLG00000012308, EPlOGLG00000012319, EPlOGLG00000012330, EPlOGLG00000012338, EPlOGLG00000012355, EPlOGLG00000012366, EPlOGLG00000012378, EPlOGLG00000012379,
EPlOGLG00000012383, EPlOGLG00000012385, EPlOGLG00000012392, EPlOGLG00000012403, EPlOGLG00000012414, EPlOGLG00000012417, EPlOGLG00000012418, EPlOGLG00000012426, EPlOGLG00000012430, EPlOGLG00000012436, EPlOGLG00000012442, EPlOGLG00000012447, EPlOGLG00000012449, EPlOGLG00000012463, EPlOGLG00000012474, EPlOGLG00000012477, EPlOGLG00000012481, EPlOGLG00000012483, EPlOGLG00000012488, EPlOGLG00000012492, EPlOGLG00000012494, EPlOGLG00000012507, EPlOGLG00000012519, EPlOGLG00000012525, EPlOGLG00000012527,
EPlOGLG00000012531, EPlOGLG00000012534, EPlOGLG00000012536, EPlOGLG00000012545, EPlOGLG00000012546, EPlOGLG00000012553, EPlOGLG00000012556, EPlOGLG00000012558, EPlOGLG00000012559, EPlOGLG00000012565, EPlOGLG00000012568, EPlOGLG00000012574, EPlOGLG00000012591, EPlOGLG00000012593, EPlOGLG00000012599, EPlOGLG00000012602, EPlOGLG00000012608, EPlOGLG00000012609, EPlOGLG00000012622, EPlOGLG00000012626, EPlOGLG00000012628, EPlOGLG00000012630, EPlOGLG00000012639, EPlOGLG00000012646, EPlOGLG00000012647,
EPlOGLG00000012648, EPlOGLG00000012654, EPlOGLG00000012655, EPlOGLG00000012656, EPlOGLG00000012668, EPlOGLG00000012670, EPlOGLG00000012673, EPlOGLG00000012678, EPlOGLG00000012682, EPlOGLG00000012688, EPlOGLG00000012690, EPlOGLG00000012692, EPlOGLG00000012694, EPlOGLG00000012695, EPlOGLG00000012721, EPlOGLG00000012726, EPlOGLG00000012728, EPlOGLG00000012732, EPlOGLG00000012736, EPlOGLG00000012747, EPlOGLG00000012749, EPlOGLG00000012751, EPlOGLG00000012752, EPlOGLG00000012764, EPlOGLG00000012773,
EPlOGLG00000012774, EPlOGLG00000012787, EPlOGLG00000012788, EPlOGLG00000012789, EPlOGLG00000012791, EPlOGLG00000012792, EPlOGLG00000012794, EPlOGLG00000012797, EPlOGLG00000012813, EPlOGLG00000012815, EPlOGLG00000012824, EPlOGLG00000012825, EPlOGLG00000012832, EPlOGLG00000012836, EPlOGLG00000012837, EPlOGLG00000012842, EPlOGLG00000012844, EPlOGLG00000012848, EPlOGLG00000012849, EPlOGLG00000012854, EPlOGLG00000012859, EPlOGLG00000012862, EPlOGLG00000012874, EPlOGLG00000012878, EPlOGLG00000012881,
EPlOGLG00000012882, EPlOGLG00000012885, EPlOGLG00000012887, EPlOGLG00000012890, EPlOGLG00000012892, EPlOGLG00000012897, EPlOGLG00000012903, EPlOGLG00000012911, EPlOGLG00000012917, EPlOGLG00000012918, EPlOGLG00000012919, EPlOGLG00000012928, EPlOGLG00000012936, EPlOGLG00000012939, EPlOGLG00000012942, EPlOGLG00000012950, EPlOGLG00000012954, EPlOGLG00000012971, EPlOGLG00000012977, EPlOGLG00000012982, EPlOGLG00000012987, EPlOGLG00000012989, EPlOGLG00000013007, EPlOGLG00000013011, EPlOGLG00000013023,
EPlOGLG00000013027, EPlOGLG00000013036, EPlOGLG00000013039, EPlOGLG00000013043, EPlOGLG00000013046, EPlOGLG00000013050, EPlOGLG00000013059, EPlOGLG00000013061, EPlOGLG00000013066, EPlOGLG00000013071, EPlOGLG00000013072, EPlOGLG00000013076, EPlOGLG00000013080, EPlOGLG00000013081, EPlOGLG00000013083, EPlOGLG00000013084, EPlOGLG00000013088, EPlOGLG00000013098, EPlOGLG00000013125, EPlOGLG00000013127, EPlOGLG00000013129, EPlOGLG00000013138, EPlOGLG00000013139, EPlOGLG00000013144, EPlOGLG00000013145,
EPlOGLG00000013150, EPlOGLG00000013161, EPlOGLG00000013165, EPlOGLG00000013167, EPlOGLG00000013169, EPlOGLG00000013177, EPlOGLG00000013179, EPlOGLG00000013193, EPlOGLG00000013196, EPlOGLG00000013207, EPlOGLG00000013210, EPlOGLG00000013211, EPlOGLG00000013217, EPlOGLG00000013225, EPlOGLG00000013230, EPlOGLG00000013233, EPlOGLG00000013238, EPlOGLG00000013242, EPlOGLG00000013257, EPlOGLG00000013264, EPlOGLG00000013268, EPlOGLG00000013269, EPlOGLG00000013280, EPlOGLG00000013287, EPlOGLG00000013288,
EPlOGLG00000013289, EPlOGLG00000013295, EPlOGLG00000013299, EPlOGLG00000013305, EPlOGLG00000013307, EPlOGLG00000013309, EPlOGLG00000013315, EPlOGLG00000013316, EPlOGLG00000013320, EPlOGLG00000013324, EPlOGLG00000013330, EPlOGLG00000013334, EPlOGLG00000013341, EPlOGLG00000013344, EPlOGLG00000013346, EPlOGLG00000013353, EPlOGLG00000013360, EPlOGLG00000013367, EPlOGLG00000013369, EPlOGLG00000013370, EPlOGLG00000013372, EPlOGLG00000013377, EPlOGLG00000013381, EPlOGLG00000013383, EPlOGLG00000013385,
EPlOGLG00000013387, EPlOGLG00000013398, EPlOGLG00000013399, EPlOGLG00000013401, EPlOGLG00000013404, EPlOGLG00000013408, EPlOGLG00000013412, EPlOGLG00000013418, EPlOGLG00000013422, EPlOGLG00000013438, EPlOGLG00000013440, EPlOGLG00000013445, EPlOGLG00000013452, EPlOGLG00000013455, EPlOGLG00000013458, EPlOGLG00000013459, EPlOGLG00000013460, EPlOGLG00000013467, EPlOGLG00000013470, EPlOGLG00000013474, EPlOGLG00000013483, EPlOGLG00000013489, EPlOGLG00000013496, EPlOGLG00000013499, EPlOGLG00000013525,
EPlOGLG00000013527, EPlOGLG00000013529, EPlOGLG00000013530, EPlOGLG00000013535, EPlOGLG00000013537, EPlOGLG00000013539, EPlOGLG00000013542, EPlOGLG00000013550, EPlOGLG00000013551, EPlOGLG00000013555, EPlOGLG00000013558, EPlOGLG00000013560, EPlOGLG00000013566, EPlOGLG00000013570, EPlOGLG00000013571, EPlOGLG00000013572, EPlOGLG00000013577, EPlOGLG00000013579, EPlOGLG00000013580, EPlOGLG00000013582, EPlOGLG00000013585, EPlOGLG00000013601, EPlOGLG00000013605, EPlOGLG00000013606, EPlOGLG00000013609,
EPlOGLG00000013610, EPlOGLG00000013626, EPlOGLG00000013629, EPlOGLG00000013635, EPlOGLG00000013637, EPlOGLG00000013640, EPlOGLG00000013644, EPlOGLG00000013646, EPlOGLG00000013647, EPlOGLG00000013648, EPlOGLG00000013649, EPlOGLG00000013656, EPlOGLG00000013661, EPlOGLG00000013664, EPlOGLG00000013676, EPlOGLG00000013679, EPlOGLG00000013680, EPlOGLG00000013692, EPlOGLG00000013693, EPlOGLG00000013729, EPlOGLG00000013738, EPlOGLG00000013740, EPlOGLG00000013750, EPlOGLG00000013756, EPlOGLG00000013758,
EPlOGLG00000013759, EPlOGLG00000013768, EPlOGLG00000013769, EPlOGLG00000013773, EPlOGLG00000013776, EPlOGLG00000013777, EPlOGLG00000013782, EPlOGLG00000013783, EPlOGLG00000013784, EPlOGLG00000013788, EPlOGLG00000013794, EPlOGLG00000013800, EPlOGLG00000013804, EPlOGLG00000013814, EPlOGLG00000013818, EPlOGLG00000013822, EPlOGLG00000013828, EPlOGLG00000013829, EPlOGLG00000013838, EPlOGLG00000013839, EPlOGLG00000013846, EPlOGLG00000013850, EPlOGLG00000013857, EPlOGLG00000013858, EPlOGLG00000013866,
EPlOGLG00000013872, EPlOGLG00000013873, EPlOGLG00000013879, EPlOGLG00000013880, EPlOGLG00000013883, EPlOGLG00000013886, EPlOGLG00000013887, EPlOGLG00000013890, EPlOGLG00000013891, EPlOGLG00000013892, EPlOGLG00000013896, EPlOGLG00000013898, EPlOGLG00000013901, EPlOGLG00000013912, EPlOGLG00000013926, EPlOGLG00000013934, EPlOGLG00000013941, EPlOGLG00000013943, EPlOGLG00000013944, EPlOGLG00000013952, EPlOGLG00000013958, EPlOGLG00000013961, EPlOGLG00000013970, EPlOGLG00000013974, EPlOGLG00000013975,
EPlOGLG00000013976, EPlOGLG00000013984, EPlOGLG00000013987, EPlOGLG00000013990, EPlOGLG00000014000, EPlOGLG00000014005, EPlOGLG00000014012, EPlOGLG00000014028, EPlOGLG00000014031, EPlOGLG00000014033, EPlOGLG00000014038, EPlOGLG00000014041, EPlOGLG00000014042, EPlOGLG00000014055, EPlOGLG00000014056, EPlOGLG00000014064, EPlOGLG00000014071, EPlOGLG00000014074, EPlOGLG00000014085, EPlOGLG00000014088, EPlOGLG00000014092, EPlOGLG00000014095, EPlOGLG00000014101, EPlOGLG00000014107, EPlOGLG00000014111,
EPlOGLG00000014113, EPlOGLG00000014122, EPlOGLG00000014125, EPlOGLG00000014139, EPlOGLG00000014141, EPlOGLG00000014145, EPlOGLG00000014150, EPlOGLG00000014155, EPlOGLG00000014160, EPlOGLG00000014169, EPlOGLG00000014179, EPlOGLG00000014185, EPlOGLG00000014197, EPlOGLG00000014203, EPlOGLG00000014207, EPlOGLG00000014208, EPlOGLG00000014212, EPlOGLG00000014222, EPlOGLG00000014223, EPlOGLG00000014227, EPlOGLG00000014228, EPlOGLG00000014231, EPlOGLG00000014232, EPlOGLG00000014234, EPlOGLG00000014236,
EPlOGLG00000014238, EPlOGLG00000014243, EPlOGLG00000014246, EPlOGLG00000014263, EPlOGLG00000014265, EPlOGLG00000014266, EPlOGLG00000014267, EPlOGLG00000014269, EPlOGLG00000014270, EPlOGLG00000014276, EPlOGLG00000014283, EPlOGLG00000014286, EPlOGLG00000014288, EPlOGLG00000014289, EPlOGLG00000014293, EPlOGLG00000014297, EPlOGLG00000014304, EPlOGLG00000014320, EPlOGLG00000014323, EPlOGLG00000014324, EPlOGLG00000014325, EPlOGLG00000014332, EPlOGLG00000014338, EPlOGLG00000014342, EPlOGLG00000014347,
EPlOGLG00000014350, EPlOGLG00000014359, EPlOGLG00000014366, EPlOGLG00000014376, EPlOGLG00000014377, EPlOGLG00000014380, EPlOGLG00000014388, EPlOGLG00000014391, EPlOGLG00000014396, EPlOGLG00000014397, EPlOGLG00000014400, EPlOGLG00000014403, EPlOGLG00000014407, EPlOGLG00000014408, EPlOGLG00000014410, EPlOGLG00000014411, EPlOGLG00000014414, EPlOGLG00000014420, EPlOGLG00000014422, EPlOGLG00000014425, EPlOGLG00000014428, EPlOGLG00000014429, EPlOGLG00000014431, EPlOGLG00000014437, EPlOGLG00000014440,
EPlOGLG00000014446, EPlOGLG00000014449, EPlOGLG00000014450, EPlOGLG00000014451, EPlOGLG00000014453, EPlOGLG00000014455, EPlOGLG00000014456, EPlOGLG00000014460, EPlOGLG00000014461, EPlOGLG00000014472, EPlOGLG00000014473, EPlOGLG00000014476, EPlOGLG00000014482, EPlOGLG00000014483, EPlOGLG00000014484, EPlOGLG00000014487, EPlOGLG00000014492, EPlOGLG00000014505, EPlOGLG00000014507, EPlOGLG00000014511, EPlOGLG00000014518, EPlOGLG00000014519, EPlOGLG00000014525, EPlOGLG00000014533, EPlOGLG00000014534,
EPlOGLG00000014536, EPlOGLG00000014540, EPlOGLG00000014542, EPlOGLG00000014543, EPlOGLG00000014547, EPlOGLG00000014558, EPlOGLG00000014570, EPlOGLG00000014583, EPlOGLG00000014584, EPlOGLG00000014586, EPlOGLG00000014589, EPlOGLG00000014593, EPlOGLG00000014604, EPlOGLG00000014605, EPlOGLG00000014608, EPlOGLG00000014611, EPlOGLG00000014619, EPlOGLG00000014631, EPlOGLG00000014639, EPlOGLG00000014644, EPlOGLG00000014645, EPlOGLG00000014648, EPlOGLG00000014650, EPlOGLG00000014658, EPlOGLG00000014665,
EPlOGLG00000014666, EPlOGLG00000014668, EPlOGLG00000014673, EPlOGLG00000014674, EPlOGLG00000014682, EPlOGLG00000014683, EPlOGLG00000014685, EPlOGLG00000014691, EPlOGLG00000014694, EPlOGLG00000014695, EPlOGLG00000014702, EPlOGLG00000014712, EPlOGLG00000014713, EPlOGLG00000014716, EPlOGLG00000014719, EPlOGLG00000014721, EPlOGLG00000014731, EPlOGLG00000014733, EPlOGLG00000014738, EPlOGLG00000014739, EPlOGLG00000014743, EPlOGLG00000014748, EPlOGLG00000014751, EPlOGLG00000014754, EPlOGLG00000014757,
EPlOGLG00000014775, EPlOGLG00000014776, EPlOGLG00000014777, EPlOGLG00000014778, EPlOGLG00000014781, EPlOGLG00000014782, EPlOGLG00000014792, EPlOGLG00000014793, EPlOGLG00000014796, EPlOGLG00000014797, EPlOGLG00000014809, EPlOGLG00000014814, EPlOGLG00000014815, EPlOGLG00000014818, EPlOGLG00000014822, EPlOGLG00000014823, EPlOGLG00000014828, EPlOGLG00000014831, EPlOGLG00000014833, EPlOGLG00000014834, EPlOGLG00000014838, EPlOGLG00000014841, EPlOGLG00000014844, EPlOGLG00000014854, EPlOGLG00000014862,
EPlOGLG00000014863, EPlOGLG00000014865, EPlOGLG00000014870, EPlOGLG00000014871, EPlOGLG00000014872, EPlOGLG00000014874, EPlOGLG00000014886, EPlOGLG00000014889, EPlOGLG00000014896, EPlOGLG00000014902, EPlOGLG00000014909, EPlOGLG00000014911, EPlOGLG00000014920, EPlOGLG00000014921, EPlOGLG00000014922, EPlOGLG00000014927, EPlOGLG00000014929, EPlOGLG00000014930, EPlOGLG00000014937, EPlOGLG00000014945, EPlOGLG00000014950, EPlOGLG00000014958, EPlOGLG00000014960, EPlOGLG00000014965, EPlOGLG00000014970,
EPlOGLG00000014971, EPlOGLG00000014973, EPlOGLG00000014974, EPlOGLG00000014976, EPlOGLG00000014977, EPlOGLG00000014983, EPlOGLG00000014986, EPlOGLG00000014987, EPlOGLG00000014990, EPlOGLG00000014992, EPlOGLG00000014993, EPlOGLG00000014999, EPlOGLG00000015001, EPlOGLG00000015004, EPlOGLG00000015005, EPlOGLG00000015012, EPlOGLG00000015030, EPlOGLG00000015032, EPlOGLG00000015045, EPlOGLG00000015046, EPlOGLG00000015050, EPlOGLG00000015051, EPlOGLG00000015061, EPlOGLG00000015071, EPlOGLG00000015080,
EPlOGLG00000015091, EPlOGLG00000015094, EPlOGLG00000015106, EPlOGLG00000015109, EPlOGLG00000015111, EPlOGLG00000015128, EPlOGLG00000015129, EPlOGLG00000015135, EPlOGLG00000015141, EPlOGLG00000015150, EPlOGLG00000015151, EPlOGLG00000015153, EPlOGLG00000015155, EPlOGLG00000015158, EPlOGLG00000015161, EPlOGLG00000015163, EPlOGLG00000015164, EPlOGLG00000015165, EPlOGLG00000015166, EPlOGLG00000015170, EPlOGLG00000015172, EPlOGLG00000015176, EPlOGLG00000015178, EPlOGLG00000015183, EPlOGLG00000015187,
EPlOGLG00000015188, EPlOGLG00000015196, EPlOGLG00000015198, EPlOGLG00000015202, EPlOGLG00000015204, EPlOGLG00000015210, EPlOGLG00000015211, EPlOGLG00000015213, EPlOGLG00000015217, EPlOGLG00000015219, EPlOGLG00000015223, EPlOGLG00000015227, EPlOGLG00000015229, EPlOGLG00000015239, EPlOGLG00000015241, EPlOGLG00000015251, EPlOGLG00000015259, EPlOGLG00000015262, EPlOGLG00000015264, EPlOGLG00000015269, EPlOGLG00000015270, EPlOGLG00000015276, EPlOGLG00000015298, EPlOGLG00000015305, EPlOGLG00000015310,
EPlOGLG00000015312, EPlOGLG00000015322, EPlOGLG00000015326, EPlOGLG00000015330, EPlOGLG00000015335, EPlOGLG00000015340, EPlOGLG00000015341, EPlOGLG00000015344, EPlOGLG00000015346, EPlOGLG00000015351, EPlOGLG00000015352, EPlOGLG00000015353, EPlOGLG00000015356, EPlOGLG00000015360, EPlOGLG00000015361, EPlOGLG00000015363, EPlOGLG00000015364, EPlOGLG00000015367, EPlOGLG00000015376, EPlOGLG00000015380, EPlOGLG00000015392, EPlOGLG00000015396, EPlOGLG00000015399, EPlOGLG00000015401, EPlOGLG00000015403,
EPlOGLG00000015415, EPlOGLG00000015424, EPlOGLG00000015425, EPlOGLG00000015428, EPlOGLG00000015431, EPlOGLG00000015436, EPlOGLG00000015438, EPlOGLG00000015440, EPlOGLG00000015441, EPlOGLG00000015443, EPlOGLG00000015445, EPlOGLG00000015448, EPlOGLG00000015455, EPlOGLG00000015467, EPlOGLG00000015473, EPlOGLG00000015478, EPlOGLG00000015481, EPlOGLG00000015484, EPlOGLG00000015488, EPlOGLG00000015496, EPlOGLG00000015498, EPlOGLG00000015501, EPlOGLG00000015505, EPlOGLG00000015507, EPlOGLG00000015511,
EPlOGLG00000015512, EPlOGLG00000015523, EPlOGLG00000015530, EPlOGLG00000015535, EPlOGLG00000015536, EPlOGLG00000015538, EPlOGLG00000015545, EPlOGLG00000015546, EPlOGLG00000015549, EPlOGLG00000015550, EPlOGLG00000015551, EPlOGLG00000015554, EPlOGLG00000015559, EPlOGLG00000015563, EPlOGLG00000015564, EPlOGLG00000015568, EPlOGLG00000015569, EPlOGLG00000015571, EPlOGLG00000015576, EPlOGLG00000015578, EPlOGLG00000015581, EPlOGLG00000015585, EPlOGLG00000015586, EPlOGLG00000015588, EPlOGLG00000015592,
EPlOGLG00000015595, EPlOGLG00000015611, EPlOGLG00000015612, EPlOGLG00000015615, EPlOGLG00000015626, EPlOGLG00000015628, EPlOGLG00000015639, EPlOGLG00000015642, EPlOGLG00000015643, EPlOGLG00000015644, EPlOGLG00000015648, EPlOGLG00000015651, EPlOGLG00000015653, EPlOGLG00000015657, EPlOGLG00000015659, EPlOGLG00000015665, EPlOGLG00000015672, EPlOGLG00000015681, EPlOGLG00000015682, EPlOGLG00000015688, EPlOGLG00000015691, EPlOGLG00000015700, EPlOGLG00000015703, EPlOGLG00000015704, EPlOGLG00000015706,
EPlOGLG00000015710, EPlOGLG00000015717, EPlOGLG00000015718, EPlOGLG00000015719, EPlOGLG00000015721, EPlOGLG00000015732, EPlOGLG00000015735, EPlOGLG00000015738, EPlOGLG00000015739, EPlOGLG00000015751, EPlOGLG00000015756, EPlOGLG00000015761, EPlOGLG00000015762, EPlOGLG00000015763, EPlOGLG00000015767, EPlOGLG00000015768, EPlOGLG00000015769, EPlOGLG00000015791, EPlOGLG00000015795, EPlOGLG00000015802, EPlOGLG00000015810, EPlOGLG00000015812, EPlOGLG00000015815, EPlOGLG00000015817, EPlOGLG00000015818,
EPlOGLG00000015821, EPlOGLG00000015823, EPlOGLG00000015824, EPlOGLG00000015841, EPlOGLG00000015849, EPlOGLG00000015850, EPlOGLG00000015853, EPlOGLG00000015855, EPlOGLG00000015866, EPlOGLG00000015868, EPlOGLG00000015869, EPlOGLG00000015870, EPlOGLG00000015879, EPlOGLG00000015883, EPlOGLG00000015891, EPlOGLG00000015909, EPlOGLG00000015916, EPlOGLG00000015917, EPlOGLG00000015920, EPlOGLG00000015922, EPlOGLG00000015923, EPlOGLG00000015931, EPlOGLG00000015934, EPlOGLG00000015937, EPlOGLG00000015942,
EPlOGLG00000015944, EPlOGLG00000015952, EPlOGLG00000015959, EPlOGLG00000015961, EPlOGLG00000015962, EPlOGLG00000015966, EPlOGLG00000015973, EPlOGLG00000015975, EPlOGLG00000015983, EPlOGLG00000015985, EPlOGLG00000015986, EPlOGLG00000015990, EPlOGLG00000015996, EPlOGLG00000015997, EPlOGLG00000015999, EPlOGLG00000016003, EPlOGLG00000016007, EPlOGLG00000016008, EPlOGLG00000016010, EPlOGLG00000016018, EPlOGLG00000016028, EPlOGLG00000016032, EPlOGLG00000016036, EPlOGLG00000016041, EPlOGLG00000016044,
EPlOGLG00000016050, EPlOGLG00000016052, EPlOGLG00000016053, EPlOGLG00000016058, EPlOGLG00000016063, EPlOGLG00000016066, EPlOGLG00000016067, EPlOGLG00000016068, EPlOGLG00000016075, EPlOGLG00000016079, EPlOGLG00000016088, EPlOGLG00000016091, EPlOGLG00000016113, EPlOGLG00000016134, EPlOGLG00000016136, EPlOGLG00000016138, EPlOGLG00000016143, EPlOGLG00000016147, EPlOGLG00000016152, EPlOGLG00000016168, EPlOGLG00000016174, EPlOGLG00000016184, EPlOGLG00000016192, EPlOGLG00000016201, EPlOGLG00000016208,
EPlOGLG00000016209, EPlOGLG00000016227, EPlOGLG00000016237, EPlOGLG00000016238, EPlOGLG00000016239, EPlOGLG00000016243, EPlOGLG00000016244, EPlOGLG00000016245, EPlOGLG00000016252, EPlOGLG00000016261, EPlOGLG00000016262, EPlOGLG00000016264, EPlOGLG00000016266, EPlOGLG00000016276, EPlOGLG00000016284, EPlOGLG00000016286, EPlOGLG00000016288, EPlOGLG00000016294, EPlOGLG00000016299, EPlOGLG00000016300, EPlOGLG00000016302, EPlOGLG00000016310, EPlOGLG00000016316, EPlOGLG00000016319, EPlOGLG00000016339,
EPlOGLG00000016341, EPlOGLG00000016343, EPlOGLG00000016344, EPlOGLG00000016346, EPlOGLG00000016348, EPlOGLG00000016353, EPlOGLG00000016356, EPlOGLG00000016366, EPlOGLG00000016367, EPlOGLG00000016380, EPlOGLG00000016384, EPlOGLG00000016388, EPlOGLG00000016394, EPlOGLG00000016398, EPlOGLG00000016403, EPlOGLG00000016406, EPlOGLG00000016410, EPlOGLG00000016411, EPlOGLG00000016413, EPlOGLG00000016422, EPlOGLG00000016424, EPlOGLG00000016429, EPlOGLG00000016430, EPlOGLG00000016432, EPlOGLG00000016435,
EPlOGLG00000016451, EPlOGLG00000016455, EPlOGLG00000016468, EPlOGLG00000016469, EPlOGLG00000016472, EPlOGLG00000016476, EPlOGLG00000016479, EPlOGLG00000016486, EPlOGLG00000016499, EPlOGLG00000016504, EPlOGLG00000016516, EPlOGLG00000016523, EPlOGLG00000016530, EPlOGLG00000016535, EPlOGLG00000016537, EPlOGLG00000016539, EPlOGLG00000016543, EPlOGLG00000016545, EPlOGLG00000016558, EPlOGLG00000016560, EPlOGLG00000016562, EPlOGLG00000016566, EPlOGLG00000016572, EPlOGLG00000016576, EPlOGLG00000016577,
EPlOGLG00000016580, EPlOGLG00000016587, EPlOGLG00000016588, EPlOGLG00000016589, EPlOGLG00000016595, EPlOGLG00000016596, EPlOGLG00000016602, EPlOGLG00000016606, EPlOGLG00000016607, EPlOGLG00000016609, EPlOGLG00000016612, EPlOGLG00000016616, EPlOGLG00000016617, EPlOGLG00000016626, EPlOGLG00000016631, EPlOGLG00000016637, EPlOGLG00000016639, EPlOGLG00000016655, EPlOGLG00000016664, EPlOGLG00000016668, EPlOGLG00000016672, EPlOGLG00000016675, EPlOGLG00000016679, EPlOGLG00000016680, EPlOGLG00000016687,
EPlOGLG00000016688, EPlOGLG00000016697, EPlOGLG00000016699, EPlOGLG00000016700, EPlOGLG00000016703, EPlOGLG00000016704, EPlOGLG00000016710, EPlOGLG00000016711, EPlOGLG00000016712, EPlOGLG00000016719, EPlOGLG00000016730, EPlOGLG00000016737, EPlOGLG00000016742, EPlOGLG00000016743, EPlOGLG00000016753, EPlOGLG00000016756, EPlOGLG00000016760, EPlOGLG00000016769, EPlOGLG00000016770, EPlOGLG00000016772, EPlOGLG00000016780, EPlOGLG00000016781, EPlOGLG00000016816, EPlOGLG00000016820, EPlOGLG00000016830,
EPlOGLG00000016831, EPlOGLG00000016832, EPlOGLG00000016833, EPlOGLG00000016836, EPlOGLG00000016838, EPlOGLG00000016840, EPlOGLG00000016854, EPlOGLG00000016856, EPlOGLG00000016864, EPlOGLG00000016871, EPlOGLG00000016874, EPlOGLG00000016875, EPlOGLG00000016876, EPlOGLG00000016881, EPlOGLG00000016884, EPlOGLG00000016887, EPlOGLG00000016888, EPlOGLG00000016889, EPlOGLG00000016890, EPlOGLG00000016892, EPlOGLG00000016901, EPlOGLG00000016902, EPlOGLG00000016905, EPlOGLG00000016912, EPlOGLG00000016914,
EPlOGLG00000016924, EPlOGLG00000016928, EPlOGLG00000016930, EPlOGLG00000016941, EPlOGLG00000016944, EPlOGLG00000016951, EPlOGLG00000016957, EPlOGLG00000016958, EPlOGLG00000016959, EPlOGLG00000016968, EPlOGLG00000016979, EPlOGLG00000016990, EPlOGLG00000016999, EPlOGLG00000017001, EPlOGLG00000017002, EPlOGLG00000017012, EPlOGLG00000017019, EPlOGLG00000017040, EPlOGLG00000017041, EPlOGLG00000017046, EPlOGLG00000017053, EPlOGLG00000017056, EPlOGLG00000017065, EPlOGLG00000017066, EPlOGLG00000017069,
EPlOGLG00000017072, EPlOGLG00000017077, EPlOGLG00000017081, EPlOGLG00000017091, EPlOGLG00000017092, EPlOGLG00000017115, EPlOGLG00000017127, EPlOGLG00000017131, EPlOGLG00000017135, EPlOGLG00000017136, EPlOGLG00000017143, EPlOGLG00000017145, EPlOGLG00000017153, EPlOGLG00000017156, EPlOGLG00000017165, EPlOGLG00000017169, EPlOGLG00000017181, EPlOGLG00000017188, EPlOGLG00000017192, EPlOGLG00000017196, EPlOGLG00000017198, EPlOGLG00000017200, EPlOGLG00000017201, EPlOGLG00000017204, EPlOGLG00000017208,
EPlOGLG00000017221, EPlOGLG00000017225, EPlOGLG00000017233, EPlOGLG00000017234, EPlOGLG00000017235, EPlOGLG00000017237, EPlOGLG00000017241, EPlOGLG00000017250, EPlOGLG00000017252, EPlOGLG00000017259, EPlOGLG00000017260, EPlOGLG00000017266, EPlOGLG00000017267, EPlOGLG00000017268, EPlOGLG00000017270, EPlOGLG00000017273, EPlOGLG00000017278, EPlOGLG00000017303, EPlOGLG00000017308, EPlOGLG00000017326, EPlOGLG00000017336, EPlOGLG00000017346, EPlOGLG00000017348, EPlOGLG00000017351, EPlOGLG00000017354,
EPlOGLG00000017355, EPlOGLG00000017370, EPlOGLG00000017372, EPlOGLG00000017376, EPlOGLG00000017379, EPlOGLG00000017384, EPlOGLG00000017388, EPlOGLG00000017400, EPlOGLG00000017410, EPlOGLG00000017412, EPlOGLG00000017416, EPlOGLG00000017420, EPlOGLG00000017424, EPlOGLG00000017427, EPlOGLG00000017429, EPlOGLG00000017432, EPlOGLG00000017433, EPlOGLG00000017434, EPlOGLG00000017435, EPlOGLG00000017436, EPlOGLG00000017438, EPlOGLG00000017439, EPlOGLG00000017443, EPlOGLG00000017453, EPlOGLG00000017454,
EPlOGLG00000017459, EPlOGLG00000017465, EPlOGLG00000017478, EPlOGLG00000017479, EPlOGLG00000017484, EPlOGLG00000017487, EPlOGLG00000017489, EPlOGLG00000017492, EPlOGLG00000017499, EPlOGLG00000017512, EPlOGLG00000017513, EPlOGLG00000017515, EPlOGLG00000017520, EPlOGLG00000017527, EPlOGLG00000017528, EPlOGLG00000017534, EPlOGLG00000017535, EPlOGLG00000017543, EPlOGLG00000017544, EPlOGLG00000017545, EPlOGLG00000017549, EPlOGLG00000017557, EPlOGLG00000017566, EPlOGLG00000017567, EPlOGLG00000017569,
EPlOGLG00000017572, EPlOGLG00000017584, EPlOGLG00000017585, EPlOGLG00000017587, EPlOGLG00000017588, EPlOGLG00000017589, EPlOGLG00000017594, EPlOGLG00000017595, EPlOGLG00000017603, EPlOGLG00000017606, EPlOGLG00000017607, EPlOGLG00000017612, EPlOGLG00000017613, EPlOGLG00000017616, EPlOGLG00000017622, EPlOGLG00000017626, EPlOGLG00000017627, EPlOGLG00000017630, EPlOGLG00000017631, EPlOGLG00000017638, EPlOGLG00000017640, EPlOGLG00000017642, EPlOGLG00000017643, EPlOGLG00000017650, EPlOGLG00000017651
